Pathway: Vitamin digestion and absorption - Neurospora tetrasperma
KEGG pathway nte04977
Organism: Neurospora tetrasperma (Eukaryotes > Fungi > Ascomycetes > Sordariomycetes)
Derived from the reference map by orthology, which does not show that the pathway is active here.
Class: Organismal Systems > Digestive system

Vitamins are a diverse and chemically unrelated group of organic substances that share a common feature of being essential for normal health and well-being. They catalyze numerous biochemical reactions. Because humans and other mammals cannot synthesize these compounds (except for some synthesis of niacin), they must obtain them from exogenous sources via intestinal absorption. Vitamins are classified based on their solubility in water or fat. Most of the water-soluble vitamins are transported across the small intestinal membrane by carrier-mediated mechanisms, but vitamin B12, cobalamin, is transported by a receptor-mediated mechanism. Intestinal absorption of fat-soluble vitamins requires all of the processes needed for fat absorption. After digestion, these vitamins and the products of pancreatic hydrolysis of triglycerides (TG) are emulsified by bile salts to form mixed micelles which are taken up by intestinal enterocytes and incorporated into chylomicrons (CM). CM are then secreted into the lymphatic system, and finally moves into the plasma.

Genes:
NEUTE1DRAFT_104676 (NEUTE1DRAFT104676): hypothetical protein [K14617]
NEUTE1DRAFT_122521 (NEUTE1DRAFT122521): hypothetical protein [K05665; EC 7.6.2.3]
